L-valine biosynthesis in Thiobacillus denitrificans ATCC 25259

Class: Amino-acid biosynthesis. Proteins placed by automatic annotation (unreviewed entries).

Sub-pathway: L-valine from pyruvate
Step 1 of 4: acetolactate synthase (EC 2.2.1.6). Genes: Tbd_1991 (Q3SHE2), Tbd_1990 (Q3SHE3)
  2 pyruvate + H(+) = (2S)-2-acetolactate + CO2 [RHEA:25249]
Step 3 of 4: dihydroxy-acid dehydratase (EC 4.2.1.9). Genes: ilvD (Tbd_2730, Q3SFC9)
  (2R)-2,3-dihydroxy-3-methylbutanoate = 3-methyl-2-oxobutanoate + H2O [RHEA:24809]
  (2R,3R)-2,3-dihydroxy-3-methylpentanoate = (S)-3-methyl-2-oxopentanoate + H2O [RHEA:27694]
Step 4 of 4: branched-chain-amino-acid transaminase (EC 2.6.1.42). Genes: ilvE (Tbd_2134, Q3SH06)
  L-isoleucine + 2-oxoglutarate = (S)-3-methyl-2-oxopentanoate + L-glutamate [RHEA:24801]
  L-valine + 2-oxoglutarate = 3-methyl-2-oxobutanoate + L-glutamate [RHEA:24813]
  L-leucine + 2-oxoglutarate = 4-methyl-2-oxopentanoate + L-glutamate [RHEA:18321]
